Coenzyme A biosynthesis in Richelia intracellularis HH01

Class: Cofactor biosynthesis. Proteins placed by automatic annotation (unreviewed entries).

Sub-pathway: CoA from (R)-pantothenate
Step 1 of 5: pantothenate kinase (EC 2.7.1.33). Genes: coaX (RINTHH_13140, M1WSH9)
  (R)-pantothenate + ATP = (R)-4'-phosphopantothenate + ADP + H(+) [RHEA:16373]
Step 3 of 5: phosphopantothenoylcysteine decarboxylase (EC 4.1.1.36); phosphopantothenate--cysteine ligase (CTP) (EC 6.3.2.5). Genes: coaBC (RINTHH_21690, M1WTR9)
  N-[(R)-4-phosphopantothenoyl]-L-cysteine + H(+) = (R)-4'-phosphopantetheine + CO2 [RHEA:16793]
  (R)-4'-phosphopantothenate + L-cysteine + CTP = N-[(R)-4-phosphopantothenoyl]-L-cysteine + CMP + diphosphate + H(+) [RHEA:19397]
Step 4 of 5: pantetheine-phosphate adenylyltransferase (EC 2.7.7.3). Genes: coaD (RINTHH_2720, M1WXN7)
  (R)-4'-phosphopantetheine + ATP + H(+) = 3'-dephospho-CoA + diphosphate [RHEA:19801]
Step 5 of 5: dephospho-CoA kinase (EC 2.7.1.24). Genes: coaE (RINTHH_14210, M1X5S1)
  3'-dephospho-CoA + ATP = ADP + CoA + H(+) [RHEA:18245]
